Lysine metabolism in Roseomonas mucosa ATCC BAA 692
Subsystem of AGORA2 Roseomonas mucosa ATCC BAA 692, a genome-scale metabolic model of Roseomonas mucosa ATCC BAA 692, version 2.01. It holds 9 reactions and 16 genes.

reaction | equation | compartment | EC | gene rule | PMID
Lysine biosynthesis AAA pathway 2/AcetylCoA to Lysine | N2-Acetyl-L-aminoadipyl-delta-phosphate + NADPH -> N2-Acetyl-L-aminoadipate semialdehyde + NADP+ + phosphate | cytosol | - | g.242544.CDS.1623 or g.242544.CDS.2442 | -
N-acetyl-L,L-diaminopimelate deacetylase | H2O + N6-Acetyl-LL-2,6-diaminoheptanedioate <-> LL-2,6-Diaminoheptanedioate + Acetate | cytosol | 3.5.1.47 | g.242544.CDS.1873 or g.242544.CDS.6 or g.242544.CDS.24 or g.242544.CDS.1399 or g.242544.CDS.2065 or g.242544.CDS.178 or g.242544.CDS.3028 or g.242544.CDS.1365 | -
diaminopimelate epimerase | LL-2,6-Diaminoheptanedioate <-> meso-2,6-Diaminoheptanedioate | cytosol | 5.1.1.7 | g.242544.CDS.2591 | -
diaminopimelate decarboxylase | meso-2,6-Diaminoheptanedioate + H+ -> CO2 + L-lysine | cytosol | 4.1.1.20 | g.242544.CDS.3527 | -
lysine decarboxylase | H+ + L-lysine -> 1,5-Diaminopentane + CO2 | cytosol | 4.1.1.18 | g.242544.CDS.767 | -
N6-(L-1,3-Dicarboxypropyl)-L-lysine:NAD+ oxidoreductase | H2O + NAD+ + L-saccharopinate(1-) <-> 2-Oxoglutarate + H+ + L-lysine + NADH | cytosol | 1.5.1.7 | g.242544.CDS.3176 | -
L-2-Amino-6-oxopimelate conversion to 2,3,4,5-Tetrahydrodipicolinate (spontaneous) | L-2-Amino-6-oxopimelate -> H2O + H+ + 2,3,4,5-Tetrahydrodipicolinate | cytosol | - | - | -
tetrahydrodipicolinate succinylase | H2O + Succinyl-CoA + 2,3,4,5-Tetrahydrodipicolinate -> CoA + N-Succinyl-2-L-amino-6-oxoheptanedioate | cytosol | 2.3.1.117 | g.242544.CDS.2551 or g.242544.CDS.2551 | -
succinyl-diaminopimelate desuccinylase | H2O + N-Succinyl-LL-2,6-diaminoheptanedioate -> LL-2,6-Diaminoheptanedioate + Succinate | cytosol | 3.5.1.18 | g.242544.CDS.2903 | -

Genes: g.242544.CDS.1623, g.242544.CDS.2442, g.242544.CDS.1873, g.242544.CDS.6, g.242544.CDS.24, g.242544.CDS.1399, g.242544.CDS.2065, g.242544.CDS.178, g.242544.CDS.3028, g.242544.CDS.1365, g.242544.CDS.3527, g.242544.CDS.2591, g.242544.CDS.767, g.242544.CDS.3176, g.242544.CDS.2903, g.242544.CDS.2551